L-tyrosine biosynthesis in Niallia taxi

Class: Amino-acid biosynthesis. Proteins placed by automatic annotation (unreviewed entries).

Sub-pathway: (4-hydroxyphenyl)pyruvate from prephenate (NAD(+) route)
Step 1 of 1: prephenate dehydrogenase (EC 1.3.1.12). Genes: EM808_07835 (A0A3S2TVJ6)
  prephenate + NAD(+) = 3-(4-hydroxyphenyl)pyruvate + CO2 + NADH [RHEA:13869]
